Pathway: beta-Alanine metabolism - Drosophila yakuba
KEGG pathway dya00410
Organism: Drosophila yakuba (Eukaryotes > Animals > Insects > Diptera)
Genes are placed on KEGG's reference pathway by orthology. The organism may not use every step.
Class: Metabolism > Metabolism of other amino acids

## Malonate semialdehyde pathway, propanoyl-CoA => acetyl-CoA (module M00013, complete in this genome)
1. Propanoyl-CoA <=> Propenoyl-CoA. Electron-transferring flavoprotein + Propanoyl-CoA <=> Reduced electron-transferring flavoprotein + Propenoyl-CoA (R04432, EC 1.3.8.1). Catalysed by butyryl-CoA dehydrogenase: Dyak_GE24541, Dyak_GE25631. Alternatively: Propanoyl-CoA + Oxygen <=> Propenoyl-CoA + Hydrogen peroxide (R12356, EC 1.3.3.6). Catalysed by acyl-CoA oxidase: Dyak_GE11899, Dyak_GE12194, Dyak_GE12195, Dyak_GE12655, Dyak_GE15692, Dyak_GE18444.
2. Propenoyl-CoA <=> 3-Hydroxypropionyl-CoA. 3-Hydroxypropionyl-CoA <=> Propenoyl-CoA + H2O (R03045, EC 4.2.1.17). Catalysed by enoyl-CoA hydratase: Dyak_GE13337; enoyl-CoA hydratase / long-chain 3-hydroxyacyl-CoA dehydrogenase: Dyak_GE10479.
3. 3-Hydroxypropionyl-CoA <=> 3-Hydroxypropanoate. 3-Hydroxypropanoate + CoA <=> 3-Hydroxypropionyl-CoA + H2O (R03158, EC 3.1.2.4). Catalysed by 3-hydroxyisobutyryl-CoA hydrolase: Dyak_GE24304.
4. 3-Hydroxypropanoate <=> 3-Oxopropanoate. 3-Hydroxypropanoate + NAD+ <=> 3-Oxopropanoate + NADH + H+ (R01608, EC 1.1.1.59). Catalysed by 3-hydroxyisobutyrate/3-hydroxypropionate dehydrogenase: Dyak_GE13884.
5. 3-Oxopropanoate => Acetyl-CoA. 3-Oxopropanoate + CoA + NAD+ <=> Acetyl-CoA + CO2 + NADH + H+ (R00705, EC 1.2.1.18, 1.2.1.27). Catalysed by malonate-semialdehyde dehydrogenase (acetylating) / methylmalonate-semialdehyde dehydrogenase: Dyak_GE16583. Alternatively: 3-Oxopropanoate + CoA + NADP+ <=> Acetyl-CoA + CO2 + NADPH + H+ (R00706, EC 1.2.1.18). Catalysed by malonate-semialdehyde dehydrogenase (acetylating) / methylmalonate-semialdehyde dehydrogenase: Dyak_GE16583.

## Pyrimidine degradation, uracil => beta-alanine, thymine => 3-aminoisobutanoate (module M00046, complete in this genome)
1. Uracil <=> 5,6-Dihydrouracil. 5,6-Dihydrouracil + NADP+ <=> Uracil + NADPH + H+ (R00978, EC 1.3.1.2). Catalysed by dihydropyrimidine dehydrogenase (NADP+): Dyak_GE17405.
2. 5,6-Dihydrouracil <=> 3-Ureidopropionate. 5,6-Dihydrouracil + H2O <=> 3-Ureidopropionate (R02269, EC 3.5.2.2). Catalysed by dihydropyrimidinase: Dyak_GE10139.
3. 3-Ureidopropionate <=> beta-Alanine. 3-Ureidopropionate + H2O <=> beta-Alanine + CO2 + Ammonia (R00905, EC 3.5.1.6). Catalysed by beta-ureidopropionase: Dyak_GE11136, Dyak_GE25776.
4. New starting compound: Thymine => (R)-5,6-Dihydrothymine. (R)-5,6-Dihydrothymine + NADP+ <=> Thymine + NADPH + H+ (R01415, EC 1.3.1.2). Catalysed by dihydropyrimidine dehydrogenase (NADP+): Dyak_GE17405.
5. (R)-5,6-Dihydrothymine => (R)-3-Ureidoisobutyrate. (R)-5,6-Dihydrothymine + H2O <=> (R)-3-Ureidoisobutyrate (R03055, EC 3.5.2.2). Catalysed by dihydropyrimidinase: Dyak_GE10139.
6. (R)-3-Ureidoisobutyrate => (R)-3-Amino-2-methylpropanoate. (R)-3-Ureidoisobutyrate + H2O <=> (R)-3-Amino-2-methylpropanoate + CO2 + Ammonia (R04666, EC 3.5.1.6). Catalysed by beta-ureidopropionase: Dyak_GE11136, Dyak_GE25776.

## Further reactions
* beta-Alanine <=> 3-Oxopropanoate. beta-Alanine + 2-Oxoglutarate <=> 3-Oxopropanoate + L-Glutamate (R00908, EC 2.6.1.19). Catalysed by 4-aminobutyrate aminotransferase / (S)-3-amino-2-methylpropionate transaminase: Dyak_GE22444.
* Carnosine => beta-Alanine + L-Histidine. Carnosine + H2O <=> beta-Alanine + L-Histidine (R01166, EC 3.4.13.18). Catalysed by cytosolic nonspecific dipeptidase: Dyak_GE20538.
* L-Aspartate => beta-Alanine. L-Aspartate <=> beta-Alanine + CO2 (R00489, EC 4.1.1.11, 4.1.1.15). Catalysed by glutamate decarboxylase: Dyak_GE20651; sulfinoalanine decarboxylase / aspartate 1-decarboxylase: Dyak_GE18686, Dyak_GE19668, Dyak_GE23006.
* Spermine => Spermidine + 3-Aminopropanal. Spermine + Oxygen + H2O <=> Spermidine + 3-Aminopropanal + Hydrogen peroxide (R09076, EC 1.5.3.16). Catalysed by spermine oxidase: Dyak_GE12859, Dyak_GE27806.
* 3-Aminopropanal => beta-Alanine. 3-Aminopropanal + NAD+ + H2O <=> beta-Alanine + NADH + H+ (R00904, EC 1.2.1.3, 1.2.1.5). Catalysed by aldehyde dehydrogenase (NAD+): Dyak_GE10603, Dyak_GE18837; aldehyde dehydrogenase (NAD(P)+): Dyak_GE23970; aldehyde dehydrogenase family 7 member A1: Dyak_GE22513, Dyak_GE22917.
* 4-Aminobutyraldehyde => 4-Aminobutanoate. 4-Aminobutyraldehyde + NAD+ + H2O <=> 4-Aminobutanoate + NADH + H+ (R02549, EC 1.2.1.3). Catalysed by aldehyde dehydrogenase (NAD+): Dyak_GE10603, Dyak_GE18837; aldehyde dehydrogenase family 7 member A1: Dyak_GE22513, Dyak_GE22917.

## Compounds on the reference map, across all species
Acetyl-CoA; L-Aspartate; Malonyl-CoA; beta-Alanine; Propanoyl-CoA; Uracil; L-Histidine; 3-Oxopropanoate; Spermidine; 4-Aminobutanoate; Malonate; Carnosine; 5,6-Dihydrouracil; 4-Aminobutyraldehyde; Spermine; Propynoate; Pantothenate; Propenoyl-CoA; 1,3-Diaminopropane; 3-Hydroxypropanoate; N-Acetyl-beta-alanine; beta-Alanyl-N(pi)-methyl-L-histidine; beta-Alanyl-CoA; 3-Ureidopropionate; D-4'-Phosphopantothenate; Quinolinate; beta-Alanyl-L-arginine; beta-Alanyl-L-lysine; 3-Aminopropanal; 3-Hydroxypropionyl-CoA; beta-Nitropropanoate; 3-Aminopropiononitrile

## Modules complete in this genome
* Pyrimidine degradation, uracil => beta-alanine, thymine => 3-aminoisobutanoate (M00046)
* Malonate semialdehyde pathway, propanoyl-CoA => acetyl-CoA (M00013)

## Related pathways
* Fatty acid biosynthesis; Pyrimidine metabolism; Alanine, aspartate and glutamate metabolism; Arginine and proline metabolism; Propanoate metabolism; Pantothenate and CoA biosynthesis
